MapMan bin: Polyamine metabolism > putrescine biosynthesis > plastidial/nuclear pathway > arginine decarboxylase
Species: Digitaria exilis
Database: MapMan bin assignment (PLAZA 5.0)
Identifier: 8.1.1.1
Parent bin: Polyamine metabolism > putrescine biosynthesis > plastidial/nuclear pathway

Genes assigned to this bin (2):
- Dexi4A01G0001990
- Dexi4B01G0002110
